Gut microbiome atlas model msp_1157: Arginine and proline metabolism
Organism: unclassified RF39 Mollicutes (metagenomic species pangenome msp_1157)
9 reactions.
The model file names no subsystems; reactions are grouped by the subsystem or pathway that their identifiers have in BiGG, VMH, KEGG or MetaCyc, so a group may be only a fragment of its pathway.

- L-Arginine + H+ -> CO2 + Agmatine in the cytosol. L-Arginine carboxy-lyase (EC 4.1.1.19), no gene assigned.
- H2O + Agmatine -> NH3 + N-Carbamoylputrescine in the cytosol. Agmatine iminohydrolase (EC 3.5.3.12), no gene assigned.
- H2O + 2 H+ + N-Carbamoylputrescine -> CO2 + NH3 + Putrescine in the cytosol. N-Carbamoylputrescine amidohydrolase (EC 3.5.1.53), no gene assigned.
- NAD + L-Proline <-> NADH + H+ + 1-Pyrroline-5-carboxylate in the cytosol. L-Proline:NAD+ 5-oxidoreductase (EC 1.5.1.2), no gene assigned.
- NADP + L-Proline <-> NADPH + H+ + 1-Pyrroline-5-carboxylate in the cytosol. L-Proline:NADP+ 5-oxidoreductase (EC 1.5.1.2), no gene assigned.
- Ornithine + Carbamoylphosphate -> Phosphate + 2 H+ + Citrulline in the cytosol. Carbamoyl-phosphate:L-ornithine carbamoyltransferase (EC 2.1.3.3), no gene assigned.
- 2-Oxoglutarate + N-Acetylornithine <-> L-Glutamate + 2-Acetamido-5-oxopentanoate in the cytosol. N2-Acetyl-L-ornithine:2-oxoglutarate aminotransferase (EC 2.6.1.11), no gene assigned.
- NAD + trans-4-Hydroxy-L-proline <-> NADH + H+ + 3-Hydroxy-L-1-pyrroline-5-carboxylate in the cytosol. trans-4-Hydroxy-L-proline:NAD+ 5-oxidoreductase (EC 1.5.1.2, 1.5.1.12), no gene assigned.
- NADP + trans-4-Hydroxy-L-proline <-> NADPH + H+ + 3-Hydroxy-L-1-pyrroline-5-carboxylate in the cytosol. trans-4-Hydroxy-L-proline:NADP+ 5-oxidoreductase (EC 1.5.1.2, 1.5.1.12), no gene assigned.